A KEGG organism pathway
Organism: Bacillus mobilis (Prokaryotes > Bacteria > Bacilli > Bacillus)
Derived from the reference map by orthology, which does not show that the pathway is active here.

Interactions and regulation (reference wiring, genes placed by orthology):
* Key: -> activation, -| inhibition, => induced expression, =| repressed expression, --- binding, -+- dissociation, ..> indirect effect, -/- lost interaction, ... state change.
* ptsP -> MLA2C4_21175 [ptsH] (phosphorylation)
* MLA2C4_21175 [ptsH] -> MLA2C4_27535 [crr]; MLA2C4_02600 [nagE]; MLA2C4_04510 [scrA]; MLA2C4_05105 [bglF]; the complex of MLA2C4_03320 [treB] + MLA2C4_27535 [crr]; the complex of celB/MLA2C4_04360 [celB]/MLA2C4_12750 [celB] + MLA2C4_04355 [celA] group (MLA2C4_04355 [celA], MLA2C4_12745 [celA], MLA2C4_26950 [celA], MLA2C4_26980 [celA]) + MLA2C4_04350 [celC]/MLA2C4_26940 [celC]/MLA2C4_26970 [celC]; MLA2C4_21180 [ptsG]; MLA2C4_27215 [manP] (phosphorylation)
* MLA2C4_27535 [crr] is linked to D-Glucose 6-phosphate (relation type not given)
* MLA2C4_21180 [ptsG] is linked to D-Glucose 6-phosphate (relation type not given)
* MLA2C4_02600 [nagE] is linked to N-Acetyl-D-glucosamine 6-phosphate (relation type not given)
* MLA2C4_27535 [crr] is linked to Maltose 6'-phosphate/D-Glucose 6-phosphate (relation type not given)
* MLA2C4_05105 [bglF] is linked to Arbutin 6-phosphate/Salicin 6-phosphate (relation type not given)
* MLA2C4_04510 [scrA] is linked to Sucrose 6-phosphate (relation type not given)
* MLA2C4_27535 [crr] is linked to Arbutin 6-phosphate/Salicin 6-phosphate/6-Phospho-beta-D-glucosyl-(1,4)-D-glucose (relation type not given)
* MLA2C4_27535 [crr] is linked to N-Acetylmuramic acid 6-phosphate (relation type not given)
* The complex of MLA2C4_03320 [treB] + MLA2C4_27535 [crr] is linked to alpha,alpha'-Trehalose 6-phosphate (relation type not given)
* MLA2C4_27215 [manP] -> D-Mannose 6-phosphate (phosphorylation)
* The complex of celB/MLA2C4_04360 [celB]/MLA2C4_12750 [celB] + MLA2C4_04355 [celA] group + MLA2C4_04350 [celC]/MLA2C4_26940 [celC]/MLA2C4_26970 [celC] is linked to N,N'-Diacetylchitobiose 6'-phosphate/6-Phospho-beta-D-glucosyl-(1,4)-D-glucose (relation type not given)
* MLA2C4_21175 [ptsH] -> MLA2C4_19410 [fruA] (phosphorylation)
* D-Glucose is linked to MLA2C4_27535 [crr] (relation type not given)
* pfkB is linked to beta-D-Fructose 1,6-bisphosphate (relation type not given)
* N-Acetyl-D-glucosamine is linked to MLA2C4_02600 [nagE] (relation type not given)
* Maltose/D-Glucose is linked to MLA2C4_27535 [crr] (relation type not given)
* D-Glucose/D-Glucoside is linked to MLA2C4_21180 [ptsG] (relation type not given)
* Sucrose is linked to MLA2C4_04510 [scrA] (relation type not given)
* Arbutin/Salicin is linked to MLA2C4_05105 [bglF] (relation type not given)
* Arbutin/Salicin/Cellobiose is linked to MLA2C4_27535 [crr] (relation type not given)
* alpha,alpha-Trehalose is linked to the complex of MLA2C4_03320 [treB] + MLA2C4_27535 [crr] (relation type not given)
* N-Acetylmuramate is linked to MLA2C4_27535 [crr] (relation type not given)
* D-Mannose -> MLA2C4_27215 [manP] (phosphorylation)
* Cellobiose/Chitobiose is linked to the complex of celB/MLA2C4_04360 [celB]/MLA2C4_12750 [celB] + MLA2C4_04355 [celA] group + MLA2C4_04350 [celC]/MLA2C4_26940 [celC]/MLA2C4_26970 [celC] (relation type not given)

Genes:
* ptsP (MLA2C4_21170): phosphoenolpyruvate--protein phosphotransferase [K08483; EC 2.7.3.9]
* MLA2C4_21175: phosphocarrier protein HPr [K02784]
* MLA2C4_21180: PTS glucose transporter subunit IICBA [K20118; EC 2.7.1.199]
* MLA2C4_27535: glucose-specific phosphotransferase enzyme IIA component [K02777; EC 2.7.1.-]
* MLA2C4_02600: PTS N-acetylglucosamine transporter subunit IIB [K02804; EC 2.7.1.193]
* MLA2C4_02195: PTS transporter subunit IICB [K20108; EC 2.7.1.208]
* MLA2C4_04510: PTS sugar transporter subunit IIC [K02810; EC 2.7.1.211]
* MLA2C4_05105: PTS beta-glucoside transporter subunit IIABC [K02757; EC 2.7.1.-]
* MLA2C4_03320: PTS trehalose transporter subunit IIBC [K02819; EC 2.7.1.201]
* MLA2C4_27215: PTS mannose transporter subunit IIABC [K25814; EC 2.7.1.191]
* MLA2C4_04350: PTS lactose/cellobiose transporter subunit IIA [K02759; EC 2.7.1.196, 2.7.1.205]
* MLA2C4_26940: PTS lactose/cellobiose transporter subunit IIA [K02759; EC 2.7.1.196, 2.7.1.205]
* MLA2C4_26970: PTS lactose/cellobiose transporter subunit IIA [K02759; EC 2.7.1.196, 2.7.1.205]
* MLA2C4_04355: PTS sugar transporter subunit IIB [K02760; EC 2.7.1.196, 2.7.1.205]
* MLA2C4_12745: PTS sugar transporter subunit IIB [K02760; EC 2.7.1.196, 2.7.1.205]
* MLA2C4_26950: PTS sugar transporter subunit IIB [K02760; EC 2.7.1.196, 2.7.1.205]
* MLA2C4_26980: PTS sugar transporter subunit IIB [K02760; EC 2.7.1.196, 2.7.1.205]
* MLA2C4_04360: PTS sugar transporter subunit IIC [K02761]
* MLA2C4_12750: PTS sugar transporter subunit IIC [K02761]
* celB (MLA2C4_26945): PTS cellobiose transporter subunit IIC [K02761]
* celB (MLA2C4_26975): PTS cellobiose transporter subunit IIC [K02761]
* MLA2C4_19410: PTS fructose transporter subunit IIC [K02770; EC 2.7.1.202]
* pfkB (MLA2C4_19415): 1-phosphofructokinase [K00882; EC 2.7.1.56]

The pathway described above: Phosphotransferase system (PTS) - Bacillus mobilis
KEGG pathway bmob02060
Class: Environmental Information Processing > Membrane transport
